Oxidative phosphorylation in Ventosimonas gracilis

Class: Energy metabolism. Proteins placed by automatic annotation (unreviewed entries).

Member: cytochrome-c oxidase (EC 7.1.1.9). Genes: AXE65_05840 (A0A139SM91), AXE65_02155 (A0A139SV25), AXE65_09275 (A0A139SXB2)
  4 Fe(II)-[cytochrome c] + O2 + 8 H(+)(in) = 4 Fe(III)-[cytochrome c] + 2 H2O + 4 H(+)(out) [RHEA:11436]
Other members. Genes: AXE65_05830 (A0A139SM83), AXE65_02170 (A0A139SUP0)
